Organism: Panicum hallii
Source: PhalliiCyc enzyme list, placed on PMN pathways by enzyme name (computationally predicted pathway/genome database)

Steps:
1. 5-phospho-α-D-ribose 1-diphosphate + uracil => diphosphate + UMP (EC 2.4.2.9)
   enzyme: uracil phosphoribosyltransferase, encoded by Pahal.3G255200, Pahal.6G276100, Pahal.3G513600, Pahal.2G323800
2. ATP + UMP => ADP + UDP (EC 2.7.4.22, 2.7.4.14)
   enzyme: UMP kinase, encoded by Pahal.7G137200, Pahal.4G353800, Pahal.1G420000, Pahal.5G008100, Pahal.7G007400, Pahal.4G329500
3. ATP + UDP => ADP + UTP (EC 2.7.4.6)
   no enzyme is linked to this step in the database
4. ATP + UTP + L-glutamine + H2O => 2 H+ + ADP + phosphate + CTP + L-glutamate (EC 6.3.4.2)
   enzyme: CTP synthetase, encoded by Pahal.5G223500, Pahal.5G244500, Pahal.3G173100, Pahal.3G459200

Genes (14): Pahal.3G255200, Pahal.6G276100, Pahal.3G513600, Pahal.2G323800, Pahal.7G137200, Pahal.4G353800, Pahal.1G420000, Pahal.5G008100, Pahal.7G007400, Pahal.4G329500, Pahal.5G223500, Pahal.5G244500, Pahal.3G173100, Pahal.3G459200

Pathway name: superpathway of pyrimidine nucleobases salvage

Identifier: PWY-7208
Pathway class: Pyrimidine Nucleotide Salvage
Sub-pathways: pyrimidine nucleobases salvage I; UTP and CTP de novo biosynthesis
Evidence in the reference record: computational

Summary (from the reference record of this pathway):
General Background The essential ribonucleoside triphosphates (UTP and CTP) can be synthesized either de novo (see superpathway of pyrimidine ribonucleotides de novo biosynthesis) or by utilizing free pyrimidine bases (uracil and cytosine) or their nucleosides (uridine and cytidine) by importing them from the environment. Both free bases and nucleosides can be imported into the cell by specialized transporters [PMID 8982282, 22616996, 22857534]. On the other hand, nucleotides (which are phosphorylated) can not be imported due to their negative charge, and thus can not be salvaged from the environment. Salvage is very important for many types of organisms and cells. Studies with the plant Arabidopsis thaliana showed that uracil salvage is necessary for early development [PMID 19563437] and that uridine salvage plays a crucial role in photoassimilate allocation and partioning [PMID 21828290]. The inability to salvage uracil caused a light-dependent dramatic pale-green to albino phenotype, dwarfism and the inability to produce viable progeny in loss-of-function mutants [PMID 19563437]. In mammals it is generally accepted that only the liver and kidney maintain de novo pyrimidine and purine synthesis, and supply other tissues and organs, including the brain, with pyrimidine nucleosides (mainly uridine) and purine nucleosides and bases for nucleotide synthesis [PMID 11782482, 15772079, 16769123]. Any of the pyrimidine bases and pyrimidine nucleosides can in theory serve as a total source of pyrimidine for ribonucleoside triphosphates biosynthesis (and subsequently for deoxyribonucleoside triphosphates synthesis). It is well documented that yeast prefer to salvage nucleobases, while animals prefer the salvage of nucleosides. About This Pathway The key enzyme in the salvage of the pyrimidine nucleobase uracil is (uracil phosphoribosyltransferase (EC 2.4.2.9) (UPRT), which transfers a phosphoribosyl group from 5-phospho-α-D-ribose 1-diphosphate (PRPP) to uracil, generating UMP in a single step. The enzyme is found in archaea, bacteria, lower eukaryotes and plants [PMID 16660311, 216696, 2189783, 8856065, 11773618, 14658380]. This pathway was shown to be the major route for uracil salvage in potato tubers [PMID 12244448]. Mammals lack the enzyme, and thereby are unable to perform the one-step salvage of uracil [PMID 15685165] and are limited to recycling pyrimidine nucleosides via uridine kinases (see pyrimidine ribonucleosides salvage I). Some archaea, bacteria and lower eukaryotes that possess the enzyme cytosine deaminase (EC 3.5.4.1) are also able to salvage exogenously supplied cytosine by converting it to uracil (see pyrimidine nucleobases salvage II). Once the nucleobases are converted to UMP, it can be phosphorylated to form the RNA building blocks UTP and CTP by the enzymes that participate in the de novo biosynthetic pathway, as described in the pathway UTP and CTP de novo biosynthesis.
